Transport, Outer Membrane in Mycobacterium chlorophenolicum DSM 43826
Subsystem of EMBL GEMs Mycobacterium chlorophenolicum DSM 43826, a genome-scale metabolic model of Mycobacterium chlorophenolicum DSM 43826. It holds 10 reactions and 1 gene.
The model file names no subsystems; reactions are grouped by the subsystem or pathway that their identifiers have in BiGG, VMH, KEGG or MetaCyc, so a group may be only a fragment of its pathway.

1. Ketogluconate transport via diffusion  extracellular to periplasm (2DHGLCNtex)
   2-Dehydro-D-gluconate [extracellular space] <=> 2-Dehydro-D-gluconate [periplasm]

2. 3-methylbutanoic acid transport via diffusion (extracellular to periplasm) (3MBtex)
   3-Methylbutanoic acid [extracellular space] <=> 3-Methylbutanoic acid [periplasm]

3. 3OXOADPt LPAREN ex RPAREN (3OXOADPt_ex)
   3-Oxoadipate [extracellular space] <=> 3-Oxoadipate [periplasm]

4. Arsenate transporter (extracellular to periplasm) (ASO4tex)
   Arsenate [extracellular space] <=> Arsenate [periplasm]

5. CHOLS LPAREN ex RPAREN (CHOLS_ex)
   Choline sulfate [extracellular space] <=> Choline sulfate [periplasm]

6. Fatty acid (dodecanoate) transport via facilitated irreversible diffusion (extracellular to periplasm) (DDCAtexi)
   Dodecanoate (n-C12:0) [extracellular space] => Dodecanoate (n-C12:0) [periplasm]

7. 4-hydroxyphenylacetate transport via diffusion (extracellular to periplasm) (HPAtex)
   4-Hydroxyphenylacetate [extracellular space] <=> 4-Hydroxyphenylacetate [periplasm]
   Genes: WP_048471961.1

8. Octadecenoate (n-C18:1) transport via facilitated irreversible diffusion (extracellular to periplasm) (OCDCEAtexi)
   Octadecenoate (n-C18:1) [extracellular space] => Octadecenoate (n-C18:1) [periplasm]

9. Protoheme transport irreversible out via diffusion (periplasm to extracellular) (PHEMEtiex)
   Protoheme [periplasm] => Protoheme [extracellular space]

10. Tetradecanoate transport via facilitated irreversible diffusion (extracellular to periplasm) (TTDCAtexi)
   Tetradecanoate (n-C14:0) [extracellular space] => Tetradecanoate (n-C14:0) [periplasm]